2-deoxy-D-ribose 1-phosphate degradation in Rhabdobacter roseus

Class: Carbohydrate degradation. Proteins placed by automatic annotation (unreviewed entries).

Sub-pathway: D-glyceraldehyde 3-phosphate and acetaldehyde from 2-deoxy-alpha-D-ribose 1-phosphate
Step 2 of 2: deoxyribose-phosphate aldolase (EC 4.1.2.4). Genes: deoC (HNQ92_003002, A0A840TNB8)
  2-deoxy-D-ribose 5-phosphate = D-glyceraldehyde 3-phosphate + acetaldehyde [RHEA:12821]
